p38 MAPK signaling
Organism: Pan troglodytes. WikiPathways WP400.
This pathway was inferred from Homo sapiens pathway WP400.gpml (WP400_r137477) with a 100.0% conversion rate.
Classified as: p38 MAPK signaling pathway

p38 MAPKs are members of the MAPK family that are activated by a variety of environmental stresses and inflammatory cytokines. Stress signals are delivered to this cascade by members of small GTPases of the Rho family (Rac, Rho, Cdc42). As with other MAPK cascades, the membrane-proximal component is a MAPKKK, typically a MEKK or a mixed lineage kinase (MLK). The MAPKKK phosphorylates and activated MKK3/5, the p38 MAPK kinase. MKK3/6 can also be activated directly by ASK1, which is stimulated by apoptotic stimuli. P38 MAK is involved in regulation of Hsp27 and MAPKAP-2 and several transcription factors including ATF2, STAT1, THE Max/Myc complex, MEF-2, ELK-1 and indirectly CREB via activation of MSK1.

Proteins on this pathway have targeted assays available via the CPTAC Assay Portal.

How the pathway is wired:
- TGFB2 is linked to TGFBR1
- TGFBR1 -> MAP3K7
- MAP3K7 -> MAP2K6
- MAP2K6 -> MAPK14
- MAPK14 -> PLA2G4A
- MAPK14 -> MKNK1
- MAPK14 -> MAPKAPK5
- MAPK14 -> MAPK14 (Translocate)
- MKNK1 -> Translation
- MAPKAPK5 -> HSPB1
- MAPK14 -> MAPKAPK2
- MAPK14 -> RPS6KA5
- MAPK14 -> ELK1
- MAPK14 -> MEF2D
- MAPK14 -> (MAX, MYC)
- MAPK14 -> STAT1
- MAPK14 -> ATF2
- MAPK14 -> DDIT3
- MAPKAPK2 -> MAPKAPK2 (Translocate)
- MAPKAPK2 -> CREB1
- MAPKAPK2 -> HSPB1
- RPS6KA5 -> CREB1
- RPS6KA5 -> HMGN1
- Stress: Osmotic shock g-radiation, Anisomycin -> CDC42
- Stress: Osmotic shock g-radiation, Anisomycin -> RAC1
- CDC42 -> MAP3K9
- MAP3K9 -> MAP2K4
- MAP3K9 -> MAP2K6
- MAP2K4 -> MAPK14
- RAC1 -> MAP3K9
- RAC1 -> MAP3K1
- MAP3K1 -> MAP2K4
- (TRAF2, RIPK1, DAXX, TRADD) is linked to FASL, Inflammatory Cytokines, UV, etc.
- (TRAF2, RIPK1, DAXX, TRADD) -> MAP3K5
- MAP3K5 -> [Apoptosis]
- MAP3K5 -> MAP2K6
- (GRB2, SHC1, RASGRF1) is linked to HRAS
- HRAS -> RAC1
- RASGRF1 is linked to Growth Factors, UV Trophic Factors, etc.
- Transcription factors drives transcription or translation of DNA transcription
- DNA transcription -> Cytokines Production, Apoptosis, etc.

Members (34): MAPKAPK2, GRB2, TRAF2, MAPKAPK5, HSPB1, SHC1, MAP2K6, MAP3K9, RAC1, TGFBR1, MEF2D, ATF2, STAT1, CREB1, MAP3K5, MKNK1, MAP3K7, RIPK1, RPS6KA5, MAPK14, ELK1, MAX, HRAS, CDC42, HMGN1, PLA2G4A, MAP2K4, DDIT3, RASGRF1, TGFB2, DAXX, MAP3K1, MYC, TRADD

Linked pathways: Apoptosis
Notes on components:
- RIPK1: receptor (TNFRSF)-interacting serine-threonine kinase 1
- RASGRF1: PDZ domain containing guanine nucleotide exchange
References:
- Kyriakis JM (1999) Making the connection: coupling of stress-activated ERK/MAPK (extracellular-signal-regulated kinase/mitogen-activated protein kinase) core signalling modules to extracellular stimuli and biological responses. Biochem Soc Symp. PMID 10207619
- Li S et al. (1999) Cell-type-specific activation of p38 protein kinase cascades by the novel tumor promoter palytoxin. Toxicol Appl Pharmacol. PMID 10527909
- Tibbles LA et al. (1999) The stress-activated protein kinase pathways. Cell Mol Life Sci. PMID 10487205
- Roberson MS et al. (1999) Activation of the p38 mitogen-activated protein kinase pathway by gonadotropin-releasing hormone. Endocrinology. PMID 10067858
- Herlaar E et al. (1999) p38 MAPK signalling cascades in inflammatory disease. Mol Med Today. PMID 10498912
- Lewis TS et al. (2000) Identification of novel MAP kinase pathway signaling targets by functional proteomics and mass spectrometry. Mol Cell. PMID 11163208
- Ichijo H (1999) From receptors to stress-activated MAP kinases. Oncogene. PMID 10557099
- Wysk M et al. (1999) Requirement of mitogen-activated protein kinase kinase 3 (MKK3) for tumor necrosis factor-induced cytokine expression. Proc Natl Acad Sci U S A. PMID 10097111